A KEGG organism pathway
Organism: Lynx rufus (bobcat) (Eukaryotes > Animals > Mammals > Carnivora)
Derived from the reference map by orthology, which does not show that the pathway is active here.

Reaction sequence 1
1) Glycine => 5-Aminolevulinate. Succinyl-CoA + Glycine <=> 5-Aminolevulinate + CoA + CO2 (R00830, EC 2.3.1.37). Catalysed by 5-aminolevulinate synthase: ALAS2 (124522280), ALAS1 (124523795).
2) 5-Aminolevulinate => Porphobilinogen. 2 5-Aminolevulinate <=> Porphobilinogen + 2 H2O (R00036, EC 4.2.1.24). Catalysed by porphobilinogen synthase: ALAD (124503271).
3) Porphobilinogen => Hydroxymethylbilane. 4 Porphobilinogen + H2O <=> Hydroxymethylbilane + 4 Ammonia (R00084, EC 2.5.1.61). Catalysed by hydroxymethylbilane synthase: HMBS (124505331).
4) Hydroxymethylbilane => Uroporphyrinogen III. Hydroxymethylbilane <=> Uroporphyrinogen III + H2O (R03165, EC 4.2.1.75). Catalysed by uroporphyrinogen-III synthase: UROS (124507222).
5) Uroporphyrinogen III => Coproporphyrinogen III. Uroporphyrinogen III <=> Coproporphyrinogen III + 4 CO2 (R03197, EC 4.1.1.37). Catalysed by uroporphyrinogen decarboxylase: UROD (124515091).
6) Coproporphyrinogen III => Protoporphyrinogen IX. Coproporphyrinogen III + Oxygen <=> Protoporphyrinogen IX + 2 CO2 + 2 H2O (R03220, EC 1.3.3.3). Catalysed by coproporphyrinogen III oxidase: CPOX (124526743).
7) Protoporphyrinogen IX => Protoporphyrin. Protoporphyrinogen IX + 3 Oxygen <=> Protoporphyrin + 3 Hydrogen peroxide (R03222, EC 1.3.3.4). Catalysed by protoporphyrinogen/coproporphyrinogen III oxidase: PPOX (124521765).
8) Protoporphyrin => Heme. Protoporphyrin + Fe2+ <=> Heme + 2 H+ (R00310, EC 4.98.1.1). Catalysed by protoporphyrin/coproporphyrin ferrochelatase: FECH (124517047).

Reaction sequence 2 (genes listed for only part of it)
1) L-Glutamyl-tRNA(Glu) => (S)-4-Amino-5-oxopentanoate. Reaction R04109. No gene is listed for this step.
2) (S)-4-Amino-5-oxopentanoate => 5-Aminolevulinate. Reaction R02272. No gene is listed for this step.
3) 5-Aminolevulinate => Porphobilinogen. Reaction R00036 (ALAD), as in step 2 of reaction sequence 1.
4) Porphobilinogen => Hydroxymethylbilane. Reaction R00084 (HMBS), as in step 3 of reaction sequence 1.
5) Hydroxymethylbilane => Uroporphyrinogen III. Reaction R03165 (UROS), as in step 4 of reaction sequence 1.
6) Uroporphyrinogen III => Coproporphyrinogen III. Reaction R03197 (UROD), as in step 5 of reaction sequence 1.
7) Coproporphyrinogen III => Coproporphyrin III. Coproporphyrinogen III + 3 Oxygen <=> Coproporphyrin III + 3 Hydrogen peroxide (R04178, EC 1.3.3.15). Catalysed by protoporphyrinogen/coproporphyrinogen III oxidase: PPOX.
8) Coproporphyrin III => Fe-coproporphyrin III. Fe-coproporphyrin III + 2 H+ <=> Coproporphyrin III + Fe2+ (R11329, EC 4.99.1.9). Catalysed by protoporphyrin/coproporphyrin ferrochelatase: FECH.
9) Fe-coproporphyrin III => Heme. Reaction R11522. No gene is listed for this step.

Further reactions
L-Glutamate => L-Glutamyl-tRNA(Glu). tRNA(Glu) + L-Glutamate + ATP <=> L-Glutamyl-tRNA(Glu) + Diphosphate + AMP (R05578, EC 6.1.1.17). Catalysed by glutamyl-tRNA synthetase: EARS2 (124517992); bifunctional glutamyl/prolyl-tRNA synthetase: EPRS1 (124509940).
Cob(II)yrinate a,c diamide => Adenosyl cobyrinate a,c diamide. 2 ATP + 2 Cob(II)yrinate a,c diamide + [Reduced NADPH---hemoprotein reductase] <=> 2 Triphosphate + 2 Adenosyl cobyrinate a,c diamide + [Oxidized NADPH---hemoprotein reductase] (R12184, EC 2.5.1.17). Catalysed by cob(I)alamin adenosyltransferase: MMAB (124518410).
Cob(I)yrinate a,c diamide => Adenosyl cobyrinate a,c diamide. Cob(I)yrinate a,c diamide + ATP <=> Adenosyl cobyrinate a,c diamide + Triphosphate (R05220, EC 2.5.1.17). Catalysed by cob(I)alamin adenosyltransferase: MMAB.
Uroporphyrinogen I => Coproporphyrinogen I. Uroporphyrinogen I <=> Coproporphyrinogen I + 4 CO2 (R04972, EC 4.1.1.37). Catalysed by uroporphyrinogen decarboxylase: UROD.
Heme <=> Biliverdin + Fe2+. Heme + 3 [Reduced NADPH---hemoprotein reductase] + 3 Oxygen <=> Biliverdin + CO + Fe2+ + 3 [Oxidized NADPH---hemoprotein reductase] + 3 H2O (R00311, EC 1.14.14.18). Catalysed by heme oxygenase 1: HMOX1 (124502305); heme oxygenase 2: HMOX2 (124517888).
Fe2+ => Fe3+. Oxygen + 4 Fe2+ + 4 H+ <=> 4 Fe3+ + 2 H2O (R00078, EC 1.16.3.1). Catalysed by ferritin heavy chain: FTH1 (124506099), 124509434, 124509669, 124509673, 124509674, 124509675, 124509677, 124509679; ceruloplasmin: CP (124526348), 124527146; ferritin light chain: 124502977, 124508308, 124509228, 124510788, FTL (124510929), 124512270, 124520240, 124528999; hephaestin: HEPHL1 (124506437), HEPH (124521582); ferritin, mitochondrial: FTMT (124522164); frataxin: FXN (124528273).
Biliverdin => Bilirubin. Bilirubin + NAD+ <=> Biliverdin + NADH + H+ (R02391, EC 1.3.1.24). Catalysed by biliverdin reductase: BLVRA (124524619); biliverdin reductase / flavin reductase: BLVRB (124511113).
Bilirubin => Bilirubin beta-diglucuronide. 2 UDP-glucuronate + Bilirubin <=> 2 UDP + Bilirubin beta-diglucuronide (R02389, EC 2.4.1.17). Catalysed by glucuronosyltransferase: 124515745, 124520520, 124520582.
Bilirubin beta-diglucuronide => D-Urobilinogen. Bilirubin beta-diglucuronide + 2 H2O + 3 Reduced acceptor <=> D-Urobilinogen + 2 D-Glucuronate + 3 Acceptor (R04979, EC 3.2.1.31). Catalysed by beta-glucuronidase: GUSB (124519157).
Biliverdin => Bilirubin. Bilirubin + NADP+ <=> Biliverdin + NADPH + H+ (R02393, EC 1.3.1.24). Catalysed by biliverdin reductase: BLVRA; biliverdin reductase / flavin reductase: BLVRB.
Heme => Cytochrome c. Cytochrome c <=> Apocytochrome c + Heme (R02480, EC 4.4.1.17). Catalysed by cytochrome c heme-lyase: 124509342.
Heme => Heme O. Heme + H2O + trans,trans-Farnesyl diphosphate <=> Heme O + Diphosphate (R07411, EC 2.5.1.141). Catalysed by heme o synthase: 124519571.
Heme O => Heme A. Heme O + H2O + 2 Acceptor <=> Heme A + 2 Reduced acceptor (R07412, EC 1.17.99.9). Catalysed by heme a synthase: COX15 (124507052).
Cob(I)alamin => Cobamide coenzyme. ATP + Cob(I)alamin <=> Triphosphate + Cobamide coenzyme (R01492, EC 2.5.1.17). Catalysed by cob(I)alamin adenosyltransferase: MMAB.
Cobinamide => Adenosyl cobinamide. ATP + Cobinamide <=> Triphosphate + Adenosyl cobinamide (R07268, EC 2.5.1.17). Catalysed by cob(I)alamin adenosyltransferase: MMAB.

Compounds on the reference map, across all species
L-Glutamate; Heme; Glycine; L-Threonine; Cobamide coenzyme; 5-Aminolevulinate; Bilirubin; Biliverdin; Cytochrome c; Cob(II)alamin; Siroheme; Cob(I)alamin; Porphobilinogen; Aquacob(III)alamin; Hydroxymethylbilane; Uroporphyrinogen III; Protoporphyrinogen IX; Hemoglobin; Chlorophyllide; Protoporphyrin; Precorrin 2; Uroporphyrin III; 4,5-Dioxopentanoate; Cyanocobalamin; Protochlorophyllide; L-Glutamyl-tRNA(Glu); Transferrin[Fe(II)]2; Dimethylbenzimidazole; Transferrin[Fe(III)]2; (R)-1-Aminopropan-2-ol; Coproporphyrinogen III; Aminoimidazole ribotide; Magnesium protoporphyrin; (S)-4-Amino-5-oxopentanoate; D-1-Aminopropan-2-ol O-phosphate; Magnesium protoporphyrin monomethyl ester; N1-(5-Phospho-alpha-D-ribosyl)-5,6-dimethylbenzimidazole; Chlorophyll a; Chlorophyll b; Uroporphyrinogen I; Uroporphyrin I; Coproporphyrinogen I; Coproporphyrin I; Coproporphyrin III; Precorrin 3A; Cobyrinate; Cobinamide; alpha-Ribazole; Coenzyme F430; Sirohydrochlorin; Apoferritin; Apotransferrin; Oxyhemoglobin; Myoglobin; Cytochrome a; Catalase; Peroxidase; (3Z)-Phycocyanobilin; Bilirubin beta-diglucuronide; L-Urobilinogen; I-Urobilinogen; D-Urobilinogen; L-Urobilin; Urobilin; D-Urobilin; Pheophytin a; Bacteriopheophytin; (3Z)-Phycoerythrobilin; (3Z)-Phytochromobilin; Precorrin 6Y; Precorrin 6X; Hydrogenobyrinate; Precorrin 3B; Precorrin 4; Precorrin 8X; Precorrin 5; Hydrogenobyrinate a,c diamide; Cob(II)yrinate a,c diamide; Cob(I)yrinate a,c diamide; Adenosyl cobyrinate a,c diamide; Adenosyl cobyrinate hexaamide; Adenosyl cobinamide; Adenosyl cobinamide phosphate; Adenosine-GDP-cobinamide; Bacteriochlorophyll a; Bacteriochlorophyll b; Cobalt-sirohydrochlorin; Cobalt-precorrin 4; Cobalt-precorrin 6; Cobalt-dihydro-precorrin 6; Cobalt-precorrin 8; 15,16-Dihydrobiliverdin; 13(1)-Hydroxy-magnesium-protoporphyrin IX 13-monomethyl ester; 13(1)-Oxo-magnesium-protoporphyrin IX 13-monomethyl ester; Divinylprotochlorophyllide; Divinyl chlorophyllide a; Divinylchlorophyll a; Zn-Bacteriochlorophyll a; L-Threonine O-3-phosphate; Fe2+; Fe3+; Heme A; Heme O; Cobalt-precorrin 5A; Cobalt-precorrin 5B; Cobalt-precorrin 7; 7(1)-Hydroxychlorophyllide a; Chlorophyllide b; Cobalt-factor III; Pheophorbide a; Red chlorophyll catabolite; Pyropheophorbide a; Primary fluorescent chlorophyll catabolite; 7(1)-Hydroxychlorophyll a; 3-Vinylbacteriochlorophyllide a; 3-Hydroxyethylbacteriochlorophyllide a; 3-Hydroxyethylchlorophyllide a; Bacteriochlorophyllide a; Bacteriochlorophyllide b; 8-Ethyl-12-methyl-3-vinylbacteriochlorophyllide d; Bacteriochlorophyllide d; Bacteriochlorophyllide c; Bacteriochlorophyll d; Bacteriochlorophyll c; Ferritin; 5-Oxo-delta-bilirubin; Geranylgeranyl bacteriochlorophyllide a; Fe-coproporphyrin III; 8,12-Diethyl-3-vinylbacteriochlorophyllide d; 12-Ethyl-8-propyl-3-vinylbacteriochlorophyllide d; 12-Ethyl-8-isobutyl-3-vinylbacteriochlorophyllide d; 8-Ethyl-12-methylbacteriochlorophyllide d; 8,12-Diethylbacteriochlorophyllide d; 12-Ethyl-8-propylbacteriochlorophyllide d; 12-Ethyl-8-isobutylbacteriochlorophyllide d; Geranylgeranyl bacteriochlorophyllide b; Nickel-sirohydrochlorin; Nickel-sirohydrochlorin a,c-diamide; 15,17(3)-Seco-F430-17(3)-acid; Bacteriochlorophyllide e; Biliverdin-IX-delta; Biliverdin-IX-beta; 5-Hydroxybenzimidazole; 12,18-Didecarboxysiroheme; Dihydro-heme d1; Heme d1; 5-Methoxybenzimidazole; 5-Methoxy-6-methylbenzimidazole

The pathway described above: Porphyrin metabolism - Lynx rufus (bobcat)
KEGG pathway lruf00860
Class: Metabolism > Metabolism of cofactors and vitamins

Porphyrins are a group of chemical compounds with the backbone ring structure consisting of four linked pyrrole units. Metal complexes of porphyrins, as well as those of corrinoids with the one-carbon shorter ring structure, play important biological roles. They include iron-containing heme, magnesium-containing chlorophyll, nickel-containing coenzyme F430 and cobalt-containing cobamide (such as vitamin B12 coenzyme) as shown in this map.

Modules complete in this genome
Heme biosynthesis, animals and fungi, glycine => heme (M00868)

Related pathways
Purine metabolism; Alanine, aspartate and glutamate metabolism; Glycine, serine and threonine metabolism; Riboflavin metabolism
